Organism: Utricularia gibba
Source: MapMan bin assignment (PLAZA 5.0)

Genes assigned to this bin (5):
unitig_699.g19750, unitig_749.g13591, unitig_26.g9438, unitig_736.g22344, unitig_899.g15016

MapMan bin: RNA biosynthesis > transcriptional regulation > AP2/ERF  transcription factor superfamily > transcription factor (APD1)
Identifier: 15.5.7.4
Parent bin: RNA biosynthesis > transcriptional regulation > AP2/ERF  transcription factor superfamily
